A KEGG organism pathway
Organism: Euwallacea fornicatus (polyphagous shot-hole borer) (Eukaryotes > Animals > Insects > Coleoptera)
Projected from a reference pathway through KEGG orthologs, so not all of it need apply to this organism.
Only part of this genome's gene assignments is listed here.

Interactions and regulation (reference wiring, genes placed by orthology)
L-Glutamate is linked to 136349008 [GRM5], mGluR, Nmdar1/Nmdar2/136343171 [GRIN3A], 136339245 [GRIA3] and 136345564 [SLC1A1] (relation type not given).
136349008 [GRM5] activates 136348722 [GNAQ] and Galphas.
136348722 [GNAQ] activates norpA/Plc21C.
norpA/Plc21C is linked to Pkc53E via Diacylglycerol.
Galphas activates rut group (rut, Adcy2, Ac3, Adcy8, Ac13E, 136344226 [ADCY5]).
rut group is linked to Pka-C1/136342151 [PKA] via 3',5'-Cyclic AMP.
mGluR activates Gbeta5 group (Gbeta5, Galphai, Galphao, Gbeta13F, Ggamma30A).
Gbeta5 group inhibits rut group.
Calcium cation/Sodium cation is linked to Nmdar1/Nmdar2/136343171 [GRIN3A] (relation type not given).
Sodium cation is linked to 136339245 [GRIA3] (relation type not given).
L-Adrenaline/L-Noradrenaline is linked to 136342689 [ADRA1B] and 136348672 [SLC6A2] (relation type not given).
136342689 [ADRA1B] activates 136348722 [GNAQ].
L-Adrenaline/L-Noradrenaline is linked to Vmat/136347734 [SLC18A1_2] (relation type not given).
L-Glutamate is linked to VGlut (relation type not given).
Histamine is linked to Vmat/136347734 [SLC18A1_2] (relation type not given).
4-Aminobutanoate is linked to GABA-B-R1/GABA-B-R2/GABA-B-R3, Grd group (Grd, Rdl, Lcch3, 136342997 [GABRA]) and Gat/136347769 [SLC6A1] (relation type not given).
GABA-B-R1/GABA-B-R2/GABA-B-R3 activates Gbeta5 group.
4-Aminobutanoate is linked to mah/VGAT (relation type not given).
Acetylcholine is linked to mAChR-A/mAChR-B (relation type not given).
mAChR-A/mAChR-B activates 136348722 [GNAQ].
Glycine is linked to mah/VGAT (relation type not given).
Adenosine is linked to AdoR (relation type not given).
AdoR activates Gbeta5 group.
ChAT is linked to VAChT via Acetylcholine.
Dopamine is linked to Dop1R1, Dop2R and DAT (relation type not given).
Dop1R1 activates 136348722 [GNAQ].
Dop2R activates Gbeta5 group.
Gbeta5 group inhibits 136344226 [ADCY5].
Galphas activates 136344226 [ADCY5].
136344226 [ADCY5] is linked to Pka-C1/136342151 [PKA] via 3',5'-Cyclic AMP.
Dopamine is linked to Vmat/136347734 [SLC18A1_2] (relation type not given).
Serotonin is linked to 5-HT2B/5-HT2A, 5-HT7, 136343400 [HTR1] and SerT (relation type not given).
136343400 [HTR1] activates Gbeta5 group.
5-HT7 activates Galphas.
5-HT2B/5-HT2A activates 136348722 [GNAQ].
Serotonin is linked to Vmat/136347734 [SLC18A1_2] (relation type not given).

Genes
ChAT (136341019): choline O-acetyltransferase [K00623; EC 2.3.1.6]
Pkc53E (136347481): classical protein kinase C alpha type [K02677; EC 2.7.11.13]
mAChR-A (136340535): muscarinic acetylcholine receptor M3 [K04131]
mAChR-B (136345364): muscarinic acetylcholine receptor M3 [K04131]
136342689: adrenergic receptor alpha-1B [K04136]
Dop1R1 (136343224): dopamine receptor D1 [K04144]
Dop2R (136340720): dopamine receptor D2 [K04145]
136343400: 5-hydroxytryptamine receptor-like isoform X1 [K04153]
5-HT2B (136339379): 5-hydroxytryptamine receptor 2 [K04157]
5-HT2A (136348839): 5-hydroxytryptamine receptor 2 [K04157]
5-HT7 (136340372): 5-hydroxytryptamine receptor 7 [K04163]
AdoR (136349598): adenosine receptor A2a [K04266]
136342151: protein kinase A [K04345; EC 2.7.11.11]
Pka-C1 (136345698): protein kinase A [K04345; EC 2.7.11.11]
Galphao (136338709): guanine nucleotide-binding protein G(o) subunit alpha [K04534]
Gbeta13F (136342601): guanine nucleotide-binding protein G(I)/G(S)/G(T) subunit beta-1 [K04536]
Gbeta5 (136349687): guanine nucleotide-binding protein subunit beta-5 [K04539]
Ggamma30A (136338768): guanine nucleotide-binding protein G(I)/G(S)/G(O) subunit gamma-13 [K04547]
136349008: metabotropic glutamate receptor 5 [K04604]
mGluR (136348490): metabotropic glutamate receptor 3 [K04606]
GABA-B-R1 (136339556): gamma-aminobutyric acid type B receptor [K04615]
GABA-B-R2 (136342405): gamma-aminobutyric acid type B receptor [K04615]
GABA-B-R3 (136343710): gamma-aminobutyric acid type B receptor [K04615]
Galphai (136350653): guanine nucleotide-binding protein G(i) subunit alpha [K04630]
Galphas (136342133): guanine nucleotide-binding protein G(s) subunit alpha [K04632]
136348722: guanine nucleotide-binding protein G(q) subunit alpha [K04634]
136347769: solute carrier family 6 (neurotransmitter transporter, GABA) member 1 [K05034]
Gat (136350317): solute carrier family 6 (neurotransmitter transporter, GABA) member 1 [K05034]
136348672: solute carrier family 6 (neurotransmitter transporter, noradrenalin) member 2 [K05035]
DAT (136350708): solute carrier family 6 (neurotransmitter transporter, dopamine) member 3 [K05036]
SerT (136344725): solute carrier family 6 (neurotransmitter transporter, serotonin) member 4 [K05037]
136342997: gamma-aminobutyric acid receptor subunit alpha [K05175]
Grd (136347939): gamma-aminobutyric acid receptor subunit alpha [K05175]
Rdl (136339248): gamma-aminobutyric acid receptor subunit beta [K05181]
Lcch3 (136343002): gamma-aminobutyric acid receptor subunit beta [K05181]
136339245: glutamate receptor 3 [K05199]
Nmdar1 (136339854): glutamate receptor ionotropic, NMDA 1 [K05208]
Nmdar2 (136340933): glutamate receptor ionotropic, NMDA 2B [K05210]
136343171: glutamate receptor ionotropic, NMDA 3A [K05213]
136345564: excitatory amino acid transporter 3-like [K05612]
norpA (136340683): phosphatidylinositol phospholipase C, beta [K05858; EC 3.1.4.11]
Plc21C (136343748): phosphatidylinositol phospholipase C, beta [K05858; EC 3.1.4.11]
rut (136343116): adenylate cyclase 1 [K08041; EC 4.6.1.1]
Adcy2 (136348399): adenylate cyclase 2 [K08042; EC 4.6.1.1]
Ac3 (136341831): adenylate cyclase 3 [K08043; EC 4.6.1.1]
136344226: adenylate cyclase 5 [K08045; EC 4.6.1.1]
Adcy8 (136341103): adenylate cyclase 8 [K08048; EC 4.6.1.1]
Ac13E (136342977): adenylate cyclase 9 [K08049; EC 4.6.1.1]
Vmat (136340820): MFS transporter, DHA1 family, solute carrier family 18 (vesicular amine transporter), member A1/2 [K08155]
136347734: MFS transporter, DHA1 family, solute carrier family 18 (vesicular amine transporter), member A1/2 [K08155]
VGlut (136340884): MFS transporter, ACS family, solute carrier family 17 (sodium-dependent inorganic phosphate cotransporter), member 6/7/8 [K12302]
ChT (136341330): solute carrier family 5 (high affinity choline transporter), member 7 [K14387]
VAChT (136341018): MFS transporter, DHA1 family, solute carrier family 18 (vesicular acetylcholine transporter), member A3 [K14636]
mah (136339338): solute carrier family 32 (vesicular inhibitory amino acid transporter) [K15015]
VGAT (136341546): solute carrier family 32 (vesicular inhibitory amino acid transporter) [K15015]

This pathway is Neuroactive ligand signaling - Euwallacea fornicatus (polyphagous shot-hole borer).
KEGG pathway efor04082
Class: Environmental Information Processing > Signaling molecules and interaction
